Purine salvage in Domibacillus DTU 2020 1001157 1 SI ALB TIR 016

Genome GCF_032341995.1 (Bacilli); 4 of 5 orthologous groups present.

- DeoD, Purine-nucleoside phosphorylase (COG0813; EC 2.4.2.1): RRU94_RS15565 (WP_315695525.1, 235 aa)
- XapA, Purine nucleoside phosphorylase (COG0005; EC 2.4.2.1): RRU94_RS14875 (WP_315695286.1, 271 aa)
- Apt, Adenine/guanine phosphoribosyltransferases (COG0503; EC 2.4.2.7): RRU94_RS08225 (WP_251274067.1, 281 aa), RRU94_RS13955 (WP_242233364.1, 171 aa), RRU94_RS15345 (WP_315695449.1, 194 aa)
- HptA, Hypoxanthine-guanine phosphoribosyltransferase (COG0634; EC 2.4.2.8): RRU94_RS08110 (WP_251274027.1, 184 aa)
Not found in this genome: Hpt1 (COG2236)
